LPS core biosynthesis in Rikenella microfusus

Class: Bacterial outer membrane biogenesis. Proteins placed by automatic annotation (unreviewed entries).

Member: lipid IVA 3-deoxy-D-manno-octulosonic acid transferase (EC 2.4.99.12). Genes: waaA (NCTC11190_00203, A0A379MQ50)
  lipid IVA (E. coli) + CMP-3-deoxy-beta-D-manno-octulosonate = alpha-Kdo-(2->6)-lipid IVA (E. coli) + CMP + H(+) [RHEA:28066]
